# DNA damage response > nucleotide excision repair (NER) > XPF-ERCC1 DNA repair endonuclease complex > endonuclease component XPF

Organism: Prasinoderma coloniale
Source: MapMan bin assignment (PLAZA 5.0)

Genes assigned to this bin (1):
- PRCOL_00000830

Identifier: 14.6.4.1
Parent bin: DNA damage response > nucleotide excision repair (NER) > XPF-ERCC1 DNA repair endonuclease complex
